Tryptophan metabolism - Rahnella aquatilis CIP 78.65 = ATCC 33071
KEGG pathway raq00380
Organism: Rahnella aquatilis CIP 78.65 = ATCC 33071 (Prokaryotes > Bacteria > Enterobacteria > Rahnella)
The steps and any description are KEGG's general ones. This genome's genes are matched to them by orthology.
Class: Metabolism > Amino acid metabolism

## Reactions
* 3-Hydroxyanthranilate => Cinnavalininate. 2 3-Hydroxyanthranilate + 4 Oxygen <=> Cinnavalininate + 2 Superoxide + 2 Hydrogen peroxide + 2 H+ (R02670, EC 1.11.1.21, 1.11.1.6). Catalysed by catalase: Rahaq2_1355, Rahaq2_4283; catalase-peroxidase: Rahaq2_1928.
* Indolepyruvate => Indole-3-acetaldehyde. Indolepyruvate <=> Indole-3-acetaldehyde + CO2 (R01974, EC 4.1.1.74). Catalysed by indolepyruvate decarboxylase: Rahaq2_1203.
* (Indol-3-yl)acetamide => Indole-3-acetate. (Indol-3-yl)acetamide + H2O <=> Indole-3-acetate + Ammonia (R03096, EC 3.5.1.-). Catalysed by indoleacetamide hydrolase: Rahaq2_5087.
* 2-Oxoadipate => Glutaryl-CoA. 2-Oxoadipate + CoA + NAD+ <=> Glutaryl-CoA + CO2 + NADH + H+ (R01933, EC 1.2.1.-). Catalysed by dihydrolipoyl dehydrogenase: Rahaq2_3799; 2-oxoglutarate dehydrogenase E2 component (dihydrolipoamide succinyltransferase): Rahaq2_3179.
* Crotonoyl-CoA => (S)-3-Hydroxybutanoyl-CoA. (S)-3-Hydroxybutanoyl-CoA <=> Crotonoyl-CoA + H2O (R03026, EC 4.2.1.17). Catalysed by 3-hydroxyacyl-CoA dehydrogenase / enoyl-CoA hydratase / 3-hydroxybutyryl-CoA epimerase: Rahaq2_1281; 3-hydroxyacyl-CoA dehydrogenase / enoyl-CoA hydratase / 3-hydroxybutyryl-CoA epimerase / enoyl-CoA isomerase: Rahaq2_4267.
* (S)-3-Hydroxybutanoyl-CoA => Acetoacetyl-CoA. (S)-3-Hydroxybutanoyl-CoA + NAD+ <=> Acetoacetyl-CoA + NADH + H+ (R01975, EC 1.1.1.35). Catalysed by 3-hydroxyacyl-CoA dehydrogenase / enoyl-CoA hydratase / 3-hydroxybutyryl-CoA epimerase: Rahaq2_1281; 3-hydroxyacyl-CoA dehydrogenase / enoyl-CoA hydratase / 3-hydroxybutyryl-CoA epimerase / enoyl-CoA isomerase: Rahaq2_4267.
